A KEGG organism pathway
Organism: Argopecten irradians (bay scallop) (Eukaryotes > Animals > other Protostomes > Mollusks)
The steps and any description are KEGG's general ones. This genome's genes are matched to them by orthology.

Interactions and regulation (reference wiring, genes placed by orthology):
- 138304776 [NRCAM]/138336277 [NRCAM]/138336281 [NRCAM] binds 138304776 [NRCAM]/138336277 [NRCAM]/138336281 [NRCAM].
- 138304776 [NRCAM]/138336277 [NRCAM]/138336281 [NRCAM] activates 138335949 [PLXNA]/138336959 [PLXNA]/138336962 [PLXNA].
- 138326186 [PTK2] activates 138318537 [FYN]/138325732 [SRC].
- 138324082 [NTN1] binds 138323341 [UNC5].
- 138323341 [UNC5] activates 138323053 [PTPN11].
- 138325732 [SRC] activates 138323341 [UNC5] by phosphorylation.
- 138326186 [PTK2] activates 138323341 [UNC5] by phosphorylation.
- 138307287 [NCK1] activates 138315650 [CDC42] group (138315650 [CDC42], 138318116 [CDC42], 138318598 [CDC42], 138318620 [CDC42], 138318621 [CDC42], 138319337 [CDC42]) and 138307533 [RAC1] group (138307533 [RAC1], 138318619 [RAC1], 138318622 [RAC1], 138320046 [RAC1], 138323042 [RAC1]).
- 138336533 [PAK1] activates 138315650 [CDC42] group and 138307533 [RAC1] group.
- 138315129 [PLCG1] activates D-myo-Inositol 1,4,5-trisphosphate.
- 138336779 [AF6] activates 138336852 [RAP1A].
- 138323262 [RAPGEF2] activates 138336852 [RAP1A].
- 138334721 [SLIT2] binds 138317559 [ROBO2].
- 138317559 [ROBO2] activates 138336198 [SRGAP] and 138321622 [ABL1].
- 138317559 [ROBO2] inhibits 138319023 [AKT].
- 138321622 [ABL1] inhibits 138310572 [CTNNB1] by phosphorylation.
- 138336198 [SRGAP] inhibits 138315650 [CDC42] group.
- 138319023 [AKT] inhibits 138317758 [GSK3B] by phosphorylation.
- 138317758 [GSK3B] inhibits 138310572 [CTNNB1] by phosphorylation.
- 138317559 [ROBO2] inhibits 138307287 [NCK1].
- 138336198 [SRGAP] inhibits the complex of 138323604 [MYH9s] + 138309852 [MYL12] group (138309852 [MYL12], 138324731 [MYL12], 138335346 [MYL12], 138321000 [MYL6]).
- 138307287 [NCK1] activates 138336533 [PAK1]/138318852 [PAK5].
- 138336533 [PAK1]/138318852 [PAK5] activates 138304757 [ACTB_G1] group (138304757 [ACTB_G1], 138304758 [ACTB_G1], 138311687 [ACTB_G1], 138317873 [ACTB_G1], 138319002 [ACTB_G1], 138320521 [ACTB_G1], 138323154 [ACTB_G1], 138323838 [ACTB_G1], 138325551 [ACTB_G1], 138325555 [ACTB_G1], 138325556 [ACTB_G1], 138325557 [ACTB_G1]).
- 138317188 [NPHS1]/138317616 [NPHS1] activates 138307287 [NCK1].
- 138315650 [CDC42] group activates 138324471 [BAIAP2].
- 138324471 [BAIAP2] indirectly activates 138304757 [ACTB_G1] group.
- 138332293 [PXN] inhibits 138330403 [ARF6].
- 138330403 [ARF6] activates 138307533 [RAC1] group.
- 138326158 [PTPRF] binds 138326158 [PTPRF].
- 138326158 [PTPRF] activates 138329270 [PPFIA]/138329273 [PPFIA] and the complex of 138324259 [CASKIN] + 138307937 [CASK].
- 138329270 [PPFIA]/138329273 [PPFIA] activates 138336041 [GRIP].
- 138327055 [LRFN5] binds 138326158 [PTPRF].
- 138317188 [NPHS1]/138317616 [NPHS1] binds 138317188 [NPHS1]/138317616 [NPHS1] and 138317611 [KIRREL].
- 138317611 [KIRREL] activates 138305855 [TJP1], 138307287 [NCK1], the complex of 138314815 [PARD3] + 138315805 [PARD6] + 138318529 [PRKCI] and 138307937 [CASK].
- 138305855 [TJP1] indirectly activates 138304865 [AIP1].
- 138304865 [AIP1] activates 138304757 [ACTB_G1] group.
- 138317188 [NPHS1]/138317616 [NPHS1] activates 138305855 [TJP1] and the complex of 138314815 [PARD3] + 138315805 [PARD6] + 138318529 [PRKCI].
- 138317611 [KIRREL] binds 138317188 [NPHS1]/138317616 [NPHS1] and 138317611 [KIRREL].
- 138321428 [ARPC5] group (138321428 [ARPC5], 138336724 [ARPC4], 138331702 [ARPC3], 138331704 [ARPC3], 138322905 [ARPC1A_B], 138310860 [ACTR3], 138319414 [ACTR2], 138314827 [ARPC2]) activates 138304757 [ACTB_G1] group.
- 138307533 [RAC1] group indirectly activates 138326186 [PTK2], 138332293 [PXN] and 138329994 [MYLK].
- 138307533 [RAC1] group activates 138318174 [ACTN1_4].
- 138318174 [ACTN1_4] binds 138304757 [ACTB_G1] group.
- 138323852 [PRKCA] indirectly activates 138304731 [P38], 138322942 [JNK] and 138332294 [ERK].
- 138336779 [AF6] activates 138324990 [SSX2IP], 138318174 [ACTN1_4], 138329525 [VCL] and 138315650 [CDC42] group.
- 138324990 [SSX2IP] activates 138304757 [ACTB_G1] group.
- 138318174 [ACTN1_4] activates 138304757 [ACTB_G1] group.
- 138315650 [CDC42] group indirectly activates 138332893 [IQGAP1].
- 138336852 [RAP1A] indirectly activates 138332893 [IQGAP1].
- 138329525 [VCL] activates 138304757 [ACTB_G1] group.
- 138307937 [CASK] indirectly activates 138304757 [ACTB_G1] group.
- 138311141 [MPP6] indirectly activates 138304757 [ACTB_G1] group.
- 138318537 [FYN] activates 138315129 [PLCG1] by phosphorylation.
- 138315129 [PLCG1] indirectly activates Calcium cation.
- 138315129 [PLCG1] indirectly activates 138332294 [ERK].
- 138323052 [GRB2]/138323054 [GRB2]/138323055 [GRB2] indirectly activates 138324776 [PIK3R1_2_3] group (138324776 [PIK3R1_2_3], 138324819 [PIK3R1_2_3], 138318359 [PIK3CA_B_D], 138320646 [PIK3CA_B_D]).
- 138324776 [PIK3R1_2_3] group indirectly activates 138319023 [AKT].
- 138321057 [VAV] indirectly activates 138315129 [PLCG1].
- 138324776 [PIK3R1_2_3] group indirectly activates 138322927 [PDPK1].
- 138322927 [PDPK1] indirectly activates 138319023 [AKT].

Genes:
- 138304776: neuroglian-like isoform X1 [K06756]
- 138336277: neuroglian-like isoform X1 [K06756]
- 138336281: LOW QUALITY PROTEIN: neuroglian-like [K06756]
- 138321912: LOW QUALITY PROTEIN: spectrin alpha chain-like [K06114]
- 138318481: spectrin beta chain-like isoform X1 [K06115]
- 138319790: LOW QUALITY PROTEIN: spectrin beta chain-like [K06115]
- 138304757: actin, cytoplasmic-like [K05692]
- 138304758: actin-6-like [K05692]
- 138311687: LOW QUALITY PROTEIN: actin, cytoplasmic A3-like [K05692]
- 138317873: actin, cytoplasmic-like [K05692]
- 138319002: actin CyI, cytoplasmic [K05692]
- 138320521: actin, adductor muscle [K05692]
- 138323154: actin-5 [K05692]
- 138323838: actin, cytoplasmic 1-like [K05692]
- 138325551: LOW QUALITY PROTEIN: actin, cytoplasmic-like [K05692]
- 138325555: actin-5-like isoform X1 [K05692]
- 138325556: actin-2 [K05692]
- 138325557: actin-5-like [K05692]
- 138335949: plexin-B-like isoform X1 [K06820]
- 138336959: plexin-A4-like isoform X1 [K06820]
- 138336962: plexin-A2-like isoform X1 [K06820]
- 138309106: tubulin alpha chain-like [K07374]
- 138314837: tubulin alpha-1A chain-like [K07374]
- 138314838: tubulin alpha-1A chain isoform X1 [K07374]
- 138316011: tubulin alpha-1 chain-like [K07374]
- 138316012: tubulin alpha-1A chain-like [K07374]
- 138316013: tubulin alpha-1A chain-like [K07374]
- 138316023: tubulin alpha chain [K07374]
- 138321731: tubulin alpha chain, testis-specific [K07374]
- 138323240: tubulin alpha-1A chain-like [K07374]
- 138323241: tubulin alpha-1A chain-like [K07374]
- 138306908: tubulin beta chain-like isoform X1 [K07375]
- 138306909: tubulin beta chain-like [K07375]
- 138306910: tubulin beta chain-like [K07375]
- 138306912: tubulin beta chain-like isoform X1 [K07375]
- 138306913: tubulin beta chain [K07375]
- 138306914: tubulin beta chain-like [K07375]
- 138306915: tubulin beta chain-like [K07375]
- 138306916: tubulin beta chain-like [K07375]
- 138306917: tubulin beta chain-like [K07375]
- 138306918: tubulin beta-4B chain [K07375]
- 138306988: tubulin beta-4B chain-like [K07375]
- 138307358: tubulin beta-2 chain-like [K07375]
- 138308319: tubulin beta-4B chain-like isoform X1 [K07375]
- 138308320: tubulin beta chain-like [K07375]
- 138308338: tubulin beta-4B chain-like [K07375]
- 138324844: tubulin beta chain-like [K07375]
- 138325005: tubulin beta-4B chain-like [K07375]
- 138328118: tubulin beta-4B chain-like [K07375]
- 138328560: tubulin beta-4B chain-like isoform X1 [K07375]
- 138336182: tubulin beta-1 chain-like [K07375]
- 138317532: fibroblast growth factor receptor 2-like [K04362; EC 2.7.10.1]
- 138318537: tyrosine-protein kinase STK-like [K05703; EC 2.7.10.2]
- 138319467: neural cell adhesion molecule 2-like [K06491]
- 138320693: neurexin-4-like [K07380]
- 138305086: potassium voltage-gated channel subfamily A member 1-like [K04874]
- 138329078: potassium voltage-gated channel subfamily A member 1-like [K04874]
- 138336484: potassium voltage-gated channel subfamily A member 1-like [K04874]
- 138336732: potassium voltage-gated channel subfamily A member 1-like [K04874]
- 138321563: potassium voltage-gated channel protein Shaw-like [K04877]
- 138331983: dynein light chain 2, cytoplasmic [K10418]
- 138331984: dynein light chain 2, cytoplasmic [K10418]
- 138335436: dynein light chain 1, cytoplasmic-like [K10418]
- 138324082: netrin-1-like isoform X1 [K06843]
- 138326186: LOW QUALITY PROTEIN: focal adhesion kinase 1-like [K05725; EC 2.7.10.2]
- 138325732: tyrosine-protein kinase Yes-like isoform X1 [K05704; EC 2.7.10.2]
- 138307287: cytoplasmic protein NCK2-like [K07365]
- 138336533: serine/threonine-protein kinase PAK 1-like isoform X1 [K04409; EC 2.7.11.1]
- 138315650: cdc42 homolog [K04393]
- 138318116: cdc42 homolog [K04393]
- 138318598: cdc42 homolog [K04393]
- 138318620: cell division control protein 42 homolog [K04393]
- 138318621: cell division control protein 42 homolog [K04393]
- 138319337: cell division control protein 42 homolog [K04393]
- 138307533: ras-related C3 botulinum toxin substrate 1-like [K04392]
- 138318619: ras-like GTP-binding protein RhoL [K04392]
- 138318622: uncharacterized protein [K04392]
- 138320046: ras-like GTP-binding protein RhoL [K04392]
- 138323042: ras-related C3 botulinum toxin substrate 1 [K04392]
- 138315129: 1-phosphatidylinositol 4,5-bisphosphate phosphodiesterase gamma-1-like isoform X1 [K01116; EC 3.1.4.11]
- 138323341: netrin receptor UNC5C-like [K07521]
- 138323053: tyrosine-protein phosphatase non-receptor type 11-like isoform X1 [K07293; EC 3.1.3.48]
- 138334721: protein slit-like [K06839]
- 138317559: roundabout homolog 2-like isoform X1 [K06754]
- 138336198: SLIT-ROBO Rho GTPase-activating protein 1-like isoform X1 [K07526]
- 138321622: tyrosine-protein kinase Abl-like isoform X1 [K06619; EC 2.7.10.2]
- 138319023: RAC-beta serine/threonine-protein kinase-like isoform X1 [K04456; EC 2.7.11.1]
- 138317758: glycogen synthase kinase-3 beta-like isoform X1 [K03083; EC 2.7.11.26]
- 138310572: catenin beta-like [K02105]
- 138326440: CDK5 and ABL1 enzyme substrate 1-like [K28621]
- 138317188: nephrin-like [K24496]
- 138317616: nephrin-like isoform X1 [K24496]
- 138318852: serine/threonine-protein kinase PAK mbt-like isoform X1 [K05736; EC 2.7.11.1]
- 138323604: LOW QUALITY PROTEIN: myosin heavy chain, non-muscle-like [K10352]
- 138309852: myosin regulatory light chain 12B-like [K12757]
- 138324731: myosin regulatory light chain 2, smooth muscle minor isoform [K12757]
- 138335346: myosin regulatory light chain A, smooth adductor muscle isoform X1 [K12757]
- 138321000: myosin-2 essential light chain-like [K12751]
- 138324471: BAR/IMD domain-containing adapter protein 2-like [K05627]
- 138332293: leupaxin-like isoform X1 [K05760]
- 138330403: ADP-ribosylation factor 6 isoform X1 [K07941]
- 138317611: kin of IRRE-like protein 1 isoform X1 [K25874]
- 138315549: short transient receptor potential channel 7-like [K04969]
- 138315789: short transient receptor potential channel 7-like isoform X1 [K04969]
- 138305855: tight junction protein ZO-1-like [K05701]
- 138304865: membrane-associated guanylate kinase, WW and PDZ domain-containing protein 1-like isoform X1 [K05629]
- 138319414: actin-related protein 2 [K17260]
- 138310860: actin-related protein 3-A isoform X1 [K18584]
- 138322905: actin-related protein 2/3 complex subunit 1A-like [K05757]
- 138314827: actin-related protein 2/3 complex subunit 2-like [K05758]
- 138331702: actin-related protein 2/3 complex subunit 3-like [K05756]
- 138331704: actin-related protein 2/3 complex subunit 3-A-like [K05756]
- 138336724: actin-related protein 2/3 complex subunit 4 [K05755]
- 138321428: actin-related protein 2/3 complex subunit 5-A-like [K05754]
- 138314815: partitioning defective 3 homolog isoform X1 [K04237]
- 138315805: partitioning defective protein 6-like [K06093]
- 138318529: protein kinase C iota type-like isoform X1 [K06069; EC 2.7.11.13]
- 138307937: peripheral plasma membrane protein CASK-like isoform X1 [K06103; EC 2.7.11.1]
- 138322438: perlucin-like protein isoform X1 [K06563]
- 138326926: C-type lectin domain family 17, member A-like [K06563]
- 138323852: calcium-dependent protein kinase C-like isoform X1 [K02677; EC 2.7.11.13]
- 138304731: mitogen-activated protein kinase 14-like [K04441; EC 2.7.11.24]
- 138322942: stress-activated protein kinase JNK-like [K04440; EC 2.7.11.24]
- 138332294: mitogen-activated protein kinase 1-like [K04371; EC 2.7.11.24]
- 138329994: myosin light chain kinase family member 4-like isoform X1 [K00907; EC 2.7.11.18]
- 138318174: alpha-actinin, sarcomeric-like isoform X1 [K05699]
- 138333487: tyrosine-protein kinase CSK-like isoform X1 [K05728; EC 2.7.10.4]
- 138318359: phosphatidylinositol 4,5-bisphosphate 3-kinase catalytic subunit alpha isoform-like isoform X1 [K00922; EC 2.7.1.153]
- 138320646: phosphatidylinositol 4,5-bisphosphate 3-kinase catalytic subunit beta isoform-like [K00922; EC 2.7.1.153]
- 138324776: phosphatidylinositol 3-kinase regulatory subunit alpha-like isoform X1 [K02649]
- 138324819: phosphatidylinositol 3-kinase regulatory subunit gamma-like [K02649]
- 138323052: GRB2-related adapter protein-like [K04364]
- 138323054: growth factor receptor-bound protein 2-like [K04364]
- 138323055: growth factor receptor-bound protein 2-like [K04364]
- 138322927: 3-phosphoinositide-dependent protein kinase 1-like [K06276; EC 2.7.11.1]
- 138315074: integrin alpha-9-like [K06483]
- 138314958: integrin beta-PS-like isoform X1 [K05719]
- 138336779: uncharacterized protein isoform X1 [K05702]
- 138323262: rap guanine nucleotide exchange factor 6-like isoform X1 [K08018]
- 138336852: ras-related protein Rap-1b-like isoform X1 [K04353, K07836]
- 138324794: LOW QUALITY PROTEIN: multiple PDZ domain protein-like [K06095]
- 138326158: receptor-type tyrosine-protein phosphatase delta-like [K05695; EC 3.1.3.48]
- 138327055: leucine-rich repeat and fibronectin type III domain-containing protein 1-like protein [K16358]
- 138307227: neuroligin-4, X-linked-like isoform X1 [K07378]
- 138322719: carboxylesterase 1C-like [K07378]
- 138322831: cocaine esterase-like [K07378]
- 138326333: neuroligin-4, X-linked-like [K07378]
- 138335871: neuroligin-4, Y-linked-like [K07378]
- 138329270: liprin-alpha-1-like isoform X1 [K26226]
- 138329273: liprin-alpha-1-like [K26226]
- 138336041: glutamate receptor-interacting protein 1-like isoform X1 [K20251]
- 138324259: caskin-2-like [K21952]
- 138315995: protein MTSS 2-like isoform X1 [K20128]
- 138324990: afadin- and alpha-actinin-binding protein B-like [K06085]
- 138329525: vinculin-like isoform X1 [K05700]
- 138332893: ras GTPase-activating-like protein IQGAP1 isoform X1 [K16848]
- 138311141: protein PALS2-like [K28619]
- 138321057: guanine nucleotide exchange factor VAV2-like isoform X1 [K05730]
- 138333861: dual specificity mitogen-activated protein kinase kinase 1-like isoform X1 [K04368; EC 2.7.12.2]
- 138324599: TNF receptor-associated factor 6-A-like [K03175; EC 2.3.2.27]

The pathway described above: IgSF CAM signaling - Argopecten irradians (bay scallop)
KEGG pathway airr04517
